# Secondary metabolism > phenolics > flavonoid biosynthesis > anthocyanidins > anthocyanidin synthase

Organism: Zoysia japonica ssp. nagirizaki
Source: MapMan bin assignment (PLAZA 5.0)

Genes assigned to this bin (1):
- Zjn_sc00155.1.g00080.1.sm.mk

Identifier: 9.2.2.10.2
Parent bin: Secondary metabolism > phenolics > flavonoid biosynthesis > anthocyanidins
